AGORA2 Bifidobacterium longum BG7: genome-scale metabolic model of Bifidobacterium longum BG7 (version 2.01)
AGORA2 reconstructs the metabolism of human-associated microbes: drafts from KBase/ModelSEED refined with the DEMETER pipeline (Heinken et al. 2023, PMID 36658342).

The model has 1095 reactions, 992 metabolites and 515 genes. Metabolites by compartment: cytosol 846, extracellular space 146.

Subsystems (reactions, genes):
- Exchange/demand reaction: 160, 104
- Transport, extracellular: 147, 70
- Glycerophospholipid metabolism: 110, 8
- Fatty acid synthesis: 106, 6
- Nucleotide interconversion: 43, 23
- Cell wall biosynthesis: 34, 15
- Valine, leucine, and isoleucine metabolism: 25, 12
- Glycolysis/gluconeogenesis: 22, 20
- Folate metabolism: 22, 10
- Pentose phosphate pathway: 20, 18
- Ubiquinone and other terpenoid-quinone biosynthesis: 18, 0
- Peptide metabolism: 18, 3
- Starch and sucrose metabolism: 18, 15
- Methionine and cysteine metabolism: 17, 14
- NAD metabolism: 16, 13
- Vitamin B12 metabolism: 15, 0
- Aminosugar metabolism: 14, 11
- Glycine, serine, alanine, and threonine metabolism: 14, 14
- Arginine and proline metabolism: 13, 12
- Pyruvate metabolism: 13, 14
- Citric acid cycle: 13, 6
- Terpenoid backbone biosynthesis: 13, 7
- Vitamin B2 metabolism: 12, 6
- Phenylalanine metabolism: 12, 10
- Purine synthesis: 11, 10
- Plant polysaccharide degradation: 11, 7
- Histidine metabolism: 11, 11
- Thiamine metabolism: 10, 8
- CoA synthesis: 9, 6
- Pyrimidine synthesis: 9, 17
- Pyrimidine catabolism: 9, 5
- Vitamin B6 metabolism: 8, 6
- Tryptophan metabolism: 8, 6
- Lysine metabolism: 8, 4
- Fructose and mannose metabolism: 8, 6
- Bile acid metabolism: 8, 0
- Alanine and aspartate metabolism: 7, 8
- Heme synthesis: 7, 1
- Galactose metabolism: 7, 10
- Urea cycle: 6, 3
- Glutamate metabolism: 6, 7
- Purine catabolism: 4, 9
- Propanoate metabolism: 4, 7
- Pentose and glucuronate interconversions: 4, 4
- Beta-alanine metabolism: 4, 1
- Nucleotide salvage pathway: 4, 3
- Glutathione metabolism: 4, 3
- Glyoxylate and dicarboxylate metabolism: 4, 5
- Reactions with no subsystem: 3, 6
- Cholesterol metabolism: 3, 1
- Tyrosine metabolism: 3, 6
- Inositol phosphate metabolism: 3, 1
- Unassigned: 3, 2
- Fatty acid oxidation: 2, 0
- tRNA Charging: 2, 1
- Biotin metabolism: 1, 1
- Lipopolysaccharide biosynthesis: 1, 1
- Tetrahydrobiopterin metabolism: 1, 1
- Miscellaneous: 1, 1
- Oxidative phosphorylation: 1, 1
- Lipoate metabolism: 1, 1
- Nucleotide sugar metabolism: 1, 1
- ROS detoxification: 1, 1
- Others: 1, 1
- Sulfur metabolism: 1, 1